DTTP biosynthesis in Comamonas testosteroni

Class: Pyrimidine metabolism. Proteins placed by automatic annotation (unreviewed entries).

Member: thymidylate synthase (EC 2.1.1.45). Genes: thyA (DZC30_12805, A0A373FKT0), thyA (NCTC10698_03679, A0A8B4S8Z2)
  dUMP + (6R)-5,10-methylene-5,6,7,8-tetrahydrofolate = 7,8-dihydrofolate + dTMP [RHEA:12104]
